MapMan bin: Cellular respiration > tricarboxylic acid cycle > mitochondrial NAD-dependent malic enzyme
Species: Arabidopsis thaliana
Database: MapMan bin assignment (PLAZA 5.0)
Identifier: 2.3.9
Parent bin: Cellular respiration > tricarboxylic acid cycle

Genes assigned to this bin (2):
- NAD-ME1 (NAD-dependent malic enzyme 1)
- NAD-ME2 (NAD-dependent malic enzyme 2)
